Organism: Sequoiadendron giganteum
Source: MapMan bin assignment (PLAZA 5.0)

Genes assigned to this bin (1):
- SEGI_15412

MapMan bin: RNA biosynthesis > RNA polymerase III-dependent transcription > TFIIIb transcription factor complex > component BRF1
Identifier: 15.4.3.1
Parent bin: RNA biosynthesis > RNA polymerase III-dependent transcription > TFIIIb transcription factor complex
